Organism: Fusarium ambrosium. Proteins placed by automatic annotation (unreviewed entries).

Other members. Genes: CDV31_006205 (A0A428UEM0), CDV31_003448 (A0A428UTR2)

Pathway: selenocysteinyl-tRNA(Sec) biosynthesis (aminoacyl-trna biosynthesis) in Fusarium ambrosium.
